Breast cancer - Dipodomys ordii (Ord's kangaroo rat)
KEGG pathway dord05224
Organism: Dipodomys ordii (Ord's kangaroo rat) (Eukaryotes > Animals > Mammals > Rodents)
Projected from a reference pathway through KEGG orthologs, so not all of it need apply to this organism.
Class: Human Diseases > Cancer: specific types

Interactions and regulation (reference wiring, genes placed by orthology)
* Estradiol-17beta binds the complex of Ncoa1/Ncoa3 + Fos/Sp1 + Esr1/Esr2.
* Esr1/Esr2 induces expression of Ccnd1 and Myc.
* Estradiol-17beta binds Esr1/Esr2.
* Progesterone binds Pgr.
* Estradiol-17beta binds the complex of Ncoa1/Ncoa3 + Esr1/Esr2.
* Progesterone binds the complex of Pgr + Ncoa1/Ncoa3.
* Fgf1 group (Fgf1, Fgf2, Fgf7, Fgf8, Fgf10, Fgf5, Fgf4, Fgf22, Fgf6, Fgf20, Fgf18, Fgf16, Fgf9, Fgf17, Fgf21) activates Fgfr1.
* Fgfr1 activates Shc1 group (Shc1, Shc2, Shc3, Shc4) and Pik3cd group (Pik3cd, Pik3cb, Pik3ca, Pik3r1, Pik3r3, 106000559 [PIK3CA_B_D]).
* Shc1 group activates Grb2.
* Grb2 activates Sos2/Sos1.
* Sos2/Sos1 activates Hras/Kras/Nras.
* Hras/Kras/Nras activates Araf/Braf/Raf1.
* Araf/Braf/Raf1 activates Map2k1/Map2k2 by phosphorylation.
* Map2k1/Map2k2 activates Mapk3/Mapk1 by phosphorylation.
* Pik3cd group activates Phosphatidylinositol-3,4,5-trisphosphate.
* Phosphatidylinositol-3,4,5-trisphosphate activates Akt1/Akt3/Akt2.
* Akt1/Akt3/Akt2 indirectly activates Mtor.
* Mtor activates Rps6kb1/Rps6kb2/106001479 [RPS6KB].
* Erbb2 activates Shc1 group and Pik3cd group.
* Pten inhibits Phosphatidylinositol-3,4,5-trisphosphate by dephosphorylation.
* Pgr induces expression of Wnt1/Wnt4 and Tnfsf11.
* Igf1 activates Igf1r.
* Igf1r activates Shc1 group and Pik3cd group.
* Egf activates Egfr.
* Egfr activates Shc1 group and Pik3cd group.
* Tp53 has lost its interaction with Cdkn1a, Gadd45a/Gadd45b/Gadd45g, Bax, Bak1, Ddb2 and Polk.
* The complex of Cdk4/Cdk6 + Ccnd1 phosphorylates Rb1.
* Rb1 dissociates from E2f1/E2f2/E2f3.
* Jag1/Jag2 activates Notch1 group (Notch1, Notch3, Notch4, 105987058 [NOTCH2]).
* Notch1 group induces expression of Erbb2, Hes1/Hes5, Hey1/Heyl/Hey2 and Flt4.
* Hes1/Hes5 induces expression of Ccnd1, Cdkn1a, Myc, Nfkb2 and Erbb2.
* Hey1/Heyl/Hey2 induces expression of Ccnd1, Cdkn1a, Myc, Nfkb2 and Erbb2.
* Kit activates Shc1 group and Pik3cd group.
* Dll4/Dll3/Dll1 activates Notch1 group.
* Wnt2 group (Wnt2, Wnt2b, Wnt3a, Wnt3, Wnt4, Wnt5a, Wnt6, Wnt7a, Wnt7b, Wnt9a, Wnt9b, Wnt10b, Wnt10a, Wnt11, Wnt16, Wnt1) activates the complex of Lrp5/Lrp6 + Fzd7 group (Fzd7, Fzd1, Fzd2, Fzd3, Fzd4, Fzd8, Fzd5, Fzd6, Fzd10, Fzd9).
* Fzd7 group activates Dvl2/Dvl1/Dvl3.
* Dvl2/Dvl1/Dvl3 inhibits Gsk3b.
* Gsk3b binds Axin1/Axin2.
* Axin1/Axin2 binds Apc/Apc2.
* Frat1/Frat2 binds Dvl2/Dvl1/Dvl3.
* Tcf7 group (Tcf7, Tcf7l1, Tcf7l2, Lef1) induces expression of Myc and Ccnd1.

Genes
* Wnt2 (105988348): wingless-type MMTV integration site family, member 2 [K00182]
* Wnt2b (105991918): wingless-type MMTV integration site family, member 2 [K00182]
* Wnt3a (105985164): protein Wnt-3a [K00312]
* Wnt3 (105998530): proto-oncogene Wnt-3 [K00312]
* Wnt4 (105998559): wingless-type MMTV integration site family, member 4 [K00408]
* Wnt5a (105996612): wingless-type MMTV integration site family, member 5 [K00444]
* Wnt6 (106003030): wingless-type MMTV integration site family, member 6 [K00445]
* Wnt7a (105981319): wingless-type MMTV integration site family, member 7 [K00572]
* Wnt7b (105992736): wingless-type MMTV integration site family, member 7 [K00572]
* Pik3cd (105999080): phosphatidylinositol 4,5-bisphosphate 3-kinase catalytic subunit delta isoform isoform X1 [K00922; EC 2.7.1.153]
* Pik3cb (105999614): phosphatidylinositol 4,5-bisphosphate 3-kinase catalytic subunit beta isoform [K00922; EC 2.7.1.153]
* 106000559: phosphatidylinositol 4,5-bisphosphate 3-kinase catalytic subunit delta isoform-like isoform X1 [K00922; EC 2.7.1.153]
* Pik3ca (106001473): phosphatidylinositol 4,5-bisphosphate 3-kinase catalytic subunit alpha isoform isoform X1 [K00922; EC 2.7.1.153]
* Wnt9a (105985165): wingless-type MMTV integration site family, member 9 [K01064]
* Wnt9b (105998517): wingless-type MMTV integration site family, member 9 [K01064]
* Pten (105986227): phosphatidylinositol 3,4,5-trisphosphate 3-phosphatase and dual-specificity protein phosphatase PTEN [K01110; EC 3.1.3.16, 3.1.3.48, 3.1.3.67]
* Wnt10b (105987493): wingless-type MMTV integration site family, member 10 [K01357]
* Wnt10a (106001405): wingless-type MMTV integration site family, member 10 [K01357]
* Wnt11 (105983983): wingless-type MMTV integration site family, member 11 [K01384]
* Wnt16 (105988365): wingless-type MMTV integration site family, member 16 [K01558]
* Apc (105988701): adenomatous polyposis coli protein isoform X1 [K02085]
* Apc2 (105990328): adenomatous polyposis coli protein 2 [K02085]
* Cdk4 (105989896): cyclin-dependent kinase 4 [K02089; EC 2.7.11.22]
* Cdk6 (105992920): cyclin-dependent kinase 6 [K02091; EC 2.7.11.22]
* Axin1 (105982203): axin-1 [K02157]
* Bax (105994373): apoptosis regulator BAX [K02159]
* Fzd2 (105997502): frizzled 2 [K02235]
* Fzd3 (105991571): frizzled-3 [K02329]
* Dvl2 (105983459): segment polarity protein dishevelled [K02353]
* Dvl1 (105997083): segment polarity protein dishevelled [K02353]
* Dvl3 (105998365): segment polarity protein dishevelled [K02353]
* Fzd4 (105984094): frizzled 4 [K02354]
* Fzd8 (105980385): frizzled 5/8 [K02375]
* Fzd5 (105995255): frizzled 5/8 [K02375]
* Fzd6 (105982859): frizzled 6 [K02376]
* Fzd7 (105982596): frizzled 1/7 [K02432]
* Fzd1 (105992973): frizzled 1/7 [K02432]
* Notch1 (105995603): neurogenic locus notch homolog protein 1 [K02599]
* Tcf7 (105996789): transcription factor 7 isoform X1 [K02620]
* Pik3r1 (105985370): phosphatidylinositol 3-kinase regulatory subunit alpha isoform X1 [K02649]
* Pik3r3 (105986178): phosphatidylinositol 3-kinase regulatory subunit gamma [K02649]
* Hras (105998617): GTPase HRas isoform X1 [K02833]
* Fzd10 (105990599): frizzled 9/10 [K02842]
* Fzd9 (105997310): frizzled 9/10 [K02842]
* Lrp5 (105989237): low density lipoprotein receptor-related protein 5/6 [K03068]
* Lrp6 (105992282): low density lipoprotein receptor-related protein 5/6 [K03068]
* Frat1 (105986579): frequently rearranged in advanced T-cell lymphomas 1 [K03069]
* Gsk3b (105987982): glycogen synthase kinase-3 beta isoform X1 [K03083; EC 2.7.11.26]
* Frat2 (105986580): frequently rearranged in advanced T-cell lymphomas 2 [K03096]
* Sos2 (105982575): son of sevenless homolog 2 [K03099]
* Sos1 (105986795): son of sevenless homolog 1 [K03099]
* Wnt1 (105987495): wingless-type MMTV integration site family, member 1 [K03209]
* Polk (105992438): DNA polymerase kappa isoform X1 [K03511; EC 2.7.7.7]
* Egf (105991200): pro-epidermal growth factor [K04357]
* Fgf7 (105981202): fibroblast growth factor 7 [K04358]
* Fgf8 (105986663): fibroblast growth factor 8 [K04358]
* Fgf10 (105987347): fibroblast growth factor 10 [K04358]
* Fgf5 (105988531): fibroblast growth factor 5 [K04358]
* Fgf4 (105989063): fibroblast growth factor 4 [K04358]
* Fgf22 (105990401): fibroblast growth factor 22 [K04358]
* Fgf6 (105991042): fibroblast growth factor 6 [K04358]
* Fgf20 (105992369): fibroblast growth factor 20 [K04358]
* Fgf18 (105994945): fibroblast growth factor 18 [K04358]
* Fgf16 (105995229): fibroblast growth factor 16 [K04358]
* Fgf9 (105995460): fibroblast growth factor 9 [K04358]
* Fgf17 (105999423): fibroblast growth factor 17 isoform X1 [K04358]
* Egfr (106000675): epidermal growth factor receptor [K04361; EC 2.7.10.1]
* Fgfr1 (105992799): fibroblast growth factor receptor 1 isoform X1 [K04362; EC 2.7.10.1]
* Grb2 (106003155): growth factor receptor-bound protein 2 [K04364]
* Braf (105989470): serine/threonine-protein kinase B-raf [K04365; EC 2.7.11.1]
* Raf1 (105981244): RAF proto-oncogene serine/threonine-protein kinase [K04366; EC 2.7.11.1]
* Map2k1 (105981136): dual specificity mitogen-activated protein kinase kinase 1 [K04368; EC 2.7.12.2]
* Map2k2 (105990471): dual specificity mitogen-activated protein kinase kinase 2 [K04369; EC 2.7.12.2]
* Mapk3 (105981830): mitogen-activated protein kinase 3 [K04371; EC 2.7.11.24]
* Mapk1 (105997225): mitogen-activated protein kinase 1 [K04371; EC 2.7.11.24]
* Myc (105992358): myc proto-oncogene protein [K04377]
* Fos (105986734): proto-oncogene c-Fos [K04379]
* Axin2 (106000715): axin-2 [K04385]
* Gadd45a (105988868): growth arrest and DNA damage-inducible protein GADD45 alpha [K04402]
* Gadd45b (105990235): growth arrest and DNA damage-inducible protein GADD45 beta [K04402]
* Gadd45g (106001326): growth arrest and DNA damage-inducible protein GADD45 gamma [K04402]
* Tp53 (105983546): cellular tumor antigen p53 isoform X1 [K04451]
* Akt1 (105983045): RAC-alpha serine/threonine-protein kinase [K04456; EC 2.7.11.1]
* Akt3 (105986533): RAC-gamma serine/threonine-protein kinase isoform X1 [K04456; EC 2.7.11.1]
* Akt2 (105998099): RAC-beta serine/threonine-protein kinase [K04456; EC 2.7.11.1]
* Nfkb2 (105986723): nuclear factor NF-kappa-B p100 subunit [K04469]
* Tcf7l1 (106000204): transcription factor 7-like 1 [K04490]
* Tcf7l2 (105986725): transcription factor 7-like 2 [K04491]
* Lef1 (105991153): lymphoid enhancer-binding factor 1 [K04492]
* Ccnd1 (105989065): G1/S-specific cyclin-D1 [K04503]
* Sp1 (105997935): transcription factor Sp1 [K04684]
* Rps6kb1 (105983479): ribosomal protein S6 kinase beta-1 isoform X1 [K04688; EC 2.7.11.1]
* Rps6kb2 (105989224): ribosomal protein S6 kinase beta-2 [K04688; EC 2.7.11.1]
* 106001479: ribosomal protein S6 kinase beta-1 [K04688; EC 2.7.11.1]
* Erbb2 (106003227): receptor tyrosine-protein kinase erbB-2 [K05083; EC 2.7.10.1]
* Igf1r (105982453): insulin-like growth factor 1 receptor [K05087; EC 2.7.10.1]
* Kit (105980320): mast/stem cell growth factor receptor Kit isoform X1 [K05091; EC 2.7.10.1]
* Flt4 (105996799): vascular endothelial growth factor receptor 3 [K05097; EC 2.7.10.1]
* Igf1 (105988510): insulin-like growth factor I isoform X1 [K05459]
* Tnfsf11 (105998104): tumor necrosis factor ligand superfamily member 11 [K05473]
* Dll4 (105981048): delta [K06051]
* Dll3 (106000889): delta [K06051]
* Dll1 (106001569): delta [K06051]
* Jag1 (105981693): jagged-1 [K06052]
* Hes1 (105987927): transcription factor HES-1 [K06054]
* Hes5 (106002986): LOW QUALITY PROTEIN: transcription factor HES-5 [K06055]
* Shc1 (105984949): SHC-transforming protein 1 isoform X1 [K06279]
* Rb1 (105980484): retinoblastoma-associated protein isoform X1 [K06618]
* E2f3 (105996367): transcription factor E2F3 isoform X1 [K06620]
* Cdkn1a (105995758): cyclin-dependent kinase inhibitor 1 [K06625]
* Mtor (105997410): serine/threonine-protein kinase mTOR [K07203; EC 2.7.11.1]
* Kras (105992272): GTPase KRas isoform X1 [K07827]
* Nras (105991947): GTPase NRas [K07828]
* Esr1 (105993676): estrogen receptor isoform X1 [K08550]
* Esr2 (105984276): estrogen receptor beta [K08551]
* Pgr (105980651): progesterone receptor [K08556]
* Brca2 (105993896): LOW QUALITY PROTEIN: breast cancer type 2 susceptibility protein [K08775]
* Araf (106000303): serine/threonine-protein kinase A-Raf [K08845; EC 2.7.11.1]
* Csnk1a1 (105992610): casein kinase I isoform alpha isoform X1 [K08957; EC 2.7.11.1]
* 105997857: casein kinase I isoform alpha-like isoform X1 [K08957; EC 2.7.11.1]
* Hey1 (105982766): hairy\/enhancer-of-split related with YRPW motif protein 1 [K09091]
* Heyl (105986081): hairy\/enhancer-of-split related with YRPW motif-like protein [K09091]
* Hey2 (105993548): hairy\/enhancer-of-split related with YRPW motif protein 2 [K09091]
* Ncoa1 (105983687): LOW QUALITY PROTEIN: nuclear receptor coactivator 1 [K09101; EC 2.3.1.48]
* E2f2 (105997893): transcription factor E2F2 [K09389]
* Ddb2 (105996079): DNA damage-binding protein 2 isoform X1 [K10140]
* Brca1 (105997512): breast cancer type 1 susceptibility protein [K10605; EC 2.3.2.27]
* Ncoa3 (105991647): nuclear receptor coactivator 3 [K11256; EC 2.3.1.48]
* Bak1 (105999887): bcl-2 homologous antagonist/killer [K14021]
* Shc2 (105990314): SHC-transforming protein 2 [K17447]
* Shc3 (105990929): SHC-transforming protein 3 [K17448]
* Shc4 (105980977): SHC-transforming protein 4 [K17449]
* E2f1 (105981580): transcription factor E2F1 [K17454]
* Fgf1 (105988744): fibroblast growth factor 1 [K18496]
* Fgf2 (105989908): fibroblast growth factor 2 [K18497]
* 105987058: neurogenic locus notch homolog protein 2 [K20994]
* Notch3 (105994647): neurogenic locus notch homolog protein 3 [K20995]
* Notch4 (105999892): neurogenic locus notch homolog protein 4 [K20996]
* Jag2 (105983005): jagged-2 [K21635]
* Fgf21 (105994368): fibroblast growth factor 21 [K22429]
